# Campylobacter coli MG1116

Carbohydrate-active enzymes of this genome, by CAZy family (locus or protein name [GenBank protein]).
Taxonomy ID: 195
Lineage: cellular organisms; Bacteria; Pseudomonadati; Campylobacterota; Epsilonproteobacteria; Campylobacterales; Campylobacteraceae; Campylobacter
Glycoside Hydrolases (GH) in 4 proteins; GlycosylTransferases (GT) in 20 proteins; Carbohydrate Esterases (CE) in 1 proteins; Carbohydrate-Binding Modules (CBM) in 1 proteins

GH23
  BLD37_05275 [APA54375.1]
GH23+CBM50
  BLD37_06100 [APA54539.1]
GH73
  BLD37_01915 [APA53752.1]
GHnc
  BLD37_09045 [APA55124.1]
GT2
  BLD37_03780 [APA54098.1]
  BLD37_03830 [APA54106.1]
  BLD37_03790 (fragment) [APA54100.1]
GT4
  BLD37_03845 [APA54109.1]
  BLD37_03835 [APA54107.1]
  BLD37_03825 [APA54105.1]
GT9
  BLD37_03805 [APA54102.1]
  BLD37_03775 [APA54097.1]
GT19
  BLD37_08115 [APA54910.1]
GT28
  BLD37_04300 [APA54198.1]
GT30
  BLD37_05870 [APA54493.1]
GT42
  BLD37_00025 (fragment) [APA53422.1]
GT51
  BLD37_08465 [APA54973.1]
  BLD37_06670 [APA54646.1]
GT66
  BLD37_03840 [APA54108.1]
GT107+GT107
  BLD37_02390 [APA53842.1]
GT119
  BLD37_06420 [APA54602.1]
  BLD37_04305 [APA54199.1]
GTnc
  BLD37_02870 [APA53932.1]
  BLD37_02350 [APA53835.1]
CE11
  BLD37_00095 [APA53434.1]